23S rRNA modification in Mangrovivirga cuniculi R1DC9

Genome GCF_005166025.1 (Bacteroidota); 3 of 12 orthologous groups present.

- RlmL, 23S rRNA G2445 N2-methylase RlmL (COG0116; EC 2.1.1.173): DCC35_RS07805 (WP_137090254.1, 383 aa)
- RlmN, 23S rRNA A2503 and tRNA A37 adenine C2-methylase RlmN (COG0820; EC 2.1.1.192): DCC35_RS20210 (WP_175402886.1, 352 aa)
- RluA, 23S rRNA- or tRNA-specific pseudouridine synthase RluA (COG0564; EC 5.4.99.28;EC 5.4.99.29): DCC35_RS01905 (WP_137089194.1, 341 aa), DCC35_RS03705 (WP_137089522.1, 237 aa), DCC35_RS05895 (WP_137089911.1, 234 aa), DCC35_RS07750 (WP_137090243.1, 311 aa), DCC35_RS08990 (WP_137090467.1, 278 aa)
Not found in this genome: RlmE (COG0293), RlmF (COG3129), RlmH (COG1576), RlmJ (COG2961), RlmK (COG1092), RlmM (COG2933), RlhA (COG0826), MrnC (COG1939), YhaM (COG3481)
